L-lysine degradation via saccharopine pathway in Novosphingobium fuchskuhlense

Class: Amino-acid degradation. Proteins placed by automatic annotation (unreviewed entries).

Sub-pathway: glutaryl-CoA from L-lysine
Step 6 of 6: dihydrolipoyllysine-residue succinyltransferase (EC 2.3.1.61). Genes: AQZ52_15740 (A0A117USY7)
  N(6)-[(R)-dihydrolipoyl]-L-lysyl-[protein] + succinyl-CoA = N(6)-[(R)-S(8)-succinyldihydrolipoyl]-L-lysyl-[protein] + CoA [RHEA:15213]
